A KEGG organism pathway
Organism: Oceanobacillus kimchii (Prokaryotes > Bacteria > Bacilli > Oceanobacillus)
Genes are placed on KEGG's reference pathway by orthology. The organism may not use every step.
Only part of this genome's gene assignments is listed here.

Reaction sequence 1 (genes listed for only part of it)
(1) Acetyl-CoA <=> Acetoacetyl-CoA. Reaction R00238.
(2) Acetoacetyl-CoA + Acetyl-CoA => (S)-3-Hydroxy-3-methylglutaryl-CoA. (S)-3-Hydroxy-3-methylglutaryl-CoA + CoA <=> Acetyl-CoA + H2O + Acetoacetyl-CoA (R01978, EC 2.3.3.10). Catalysed by hydroxymethylglutaryl-CoA synthase: ACN6MR_11320.
(3) (S)-3-Hydroxy-3-methylglutaryl-CoA => (R)-Mevalonate. Reaction R02082.
(4) (R)-Mevalonate => (R)-5-Phosphomevalonate. ATP + (R)-Mevalonate <=> ADP + (R)-5-Phosphomevalonate (R02245, EC 2.7.1.36). Catalysed by mevalonate kinase: mvk (ACN6MR_00045).
(5) (R)-5-Phosphomevalonate => (R)-5-Diphosphomevalonate. Reaction R03245.
(6) (R)-5-Diphosphomevalonate => Isopentenyl diphosphate. ATP + (R)-5-Diphosphomevalonate <=> ADP + Orthophosphate + Isopentenyl diphosphate + CO2 (R01121, EC 4.1.1.33). Catalysed by diphosphomevalonate decarboxylase: mvaD (ACN6MR_00050).
(7) Isopentenyl diphosphate <=> Dimethylallyl diphosphate (R01123, EC 5.3.3.2). Catalysed by isopentenyl-diphosphate Delta-isomerase: fni (ACN6MR_01825).

Further reactions
* 4-(Cytidine 5'-diphospho)-2-C-methyl-D-erythritol => 2-Phospho-4-(cytidine 5'-diphospho)-2-C-methyl-D-erythritol. 4-(Cytidine 5'-diphospho)-2-C-methyl-D-erythritol + ATP <=> 2-Phospho-4-(cytidine 5'-diphospho)-2-C-methyl-D-erythritol + ADP (R05634, EC 2.7.1.148). Catalysed by 4-diphosphocytidyl-2-C-methyl-D-erythritol kinase: ispE (ACN6MR_18540).

The pathway described above: Terpenoid backbone biosynthesis - Oceanobacillus kimchii
KEGG pathway okm00900
Class: Metabolism > Metabolism of terpenoids and polyketides

Terpenoids, also known as isoprenoids, are a large class of natural products consisting of isoprene (C5) units. There are two biosynthetic pathways, the mevalonate pathway and the non-mevalonate pathway or the MEP/DOXP pathway, for the terpenoid building blocks: isopentenyl diphosphate (IPP) and dimethylallyl diphosphate (DMAPP). The action of prenyltransferases then generates higher-order building blocks: geranyl diphosphate (GPP), farsenyl diphosphate (FPP), and geranylgeranyl diphosphate (GGPP), which are the precursors of monoterpenoids (C10), sesquiterpenoids (C15), and diterpenoids (C20), respectively. Condensation of these building blocks gives rise to the precursors of sterols (C30) and carotenoids (C40). The MEP/DOXP pathway is absent in higher animals and fungi, but in green plants the MEP/DOXP and mevalonate pathways co-exist in separate cellular compartments. The MEP/DOXP pathway, operating in the plastids, is responsible for the formation of essential oil monoterpenes and linalyl acetate, some sesquiterpenes, diterpenes, and carotenoids and phytol. The mevalonate pathway, operating in the cytosol, gives rise to triterpenes, sterols, and most sesquiterpenes.
